Organism: Thioalkalivibrio sulfidiphilus HL-EbGr7. Proteins placed by automatic annotation (unreviewed entries).

Member: Kdo2-lipid IVA acyltransferase (EC 2.3.1.241). Genes: lpxL (Tgr7_0480, B8GL59)
  an alpha-Kdo-(2->4)-alpha-Kdo-(2->6)-lipid IVA + a fatty acyl-[ACP] = an alpha-Kdo-(2->4)-alpha-Kdo-(2->6)-(acyl)-lipid IVA + holo-[ACP] [RHEA:69396]

Pathway: lipopolysaccharide biosynthesis (bacterial outer membrane biogenesis) in Thioalkalivibrio sulfidiphilus HL-EbGr7.
